Organism: Dryobates pubescens. Proteins placed by automatic annotation (unreviewed entries).

Other members. Genes: N307_13073 (A0A093G5B1), N307_14080 (A0A093I996)

Pathway: phosphatidylethanolamine biosynthesis (phospholipid metabolism) in Dryobates pubescens.
